Shigellosis - Candidatus Fukatsuia symbiotica
KEGG pathway fsm05131
Organism: Candidatus Fukatsuia symbiotica (Prokaryotes > Bacteria > Enterobacteria > Fukatsuia)
Projected from a reference pathway through KEGG orthologs, so not all of it need apply to this organism.
Class: Human Diseases > Infectious disease: bacterial

Shigellosis, or bacillary dysentery, is an intestinal infection caused by Shigella, a genus of enterobacteria. Shigella are potential food-borne pathogens that are capable of colonizing the intestinal epithelium by exploiting epithelial-cell functions and circumventing the host innate immune response. During basolateral entry into the host-cell cytoplasm, Shigella deliver a subset of effectors into the host cells through the type III secretion system. The effectors induce membrane ruffling through the stimulation of the Rac1-WAVE-Arp2/3 pathway, enabling bacterial entry into the epithelial cells. During multiplication within the cells, Shigella secrete another subset of effectors. VirG induces actin polymerization at one pole of the bacteria, allowing the bacteria to spread intracellularly and to infect adjacent cells. OspF, OspG and IpaH(9.8) downregulate the production of proinflammatory cytokines such as IL-8, helping bacteria circumvent the innate immune response.

[Genes]
- CCS41_09325: hypothetical protein [K02406]
- CCS41_05050: EscF/YscF/HrpA family type III secretion system needle major subunit [K03221]
- CCS41_09005: EscF/YscF/HrpA family type III secretion system needle major subunit [K03221]
- CCS41_07260: hypothetical protein [K13285]
- CCS41_07265: hypothetical protein [K13286]
- CCS41_04810: hypothetical protein [K13287]
- CCS41_07270: hypothetical protein [K13287]
- CCS41_09010: hypothetical protein [K22487]
